Organism: Oleiagrimonas soli. Proteins placed by automatic annotation (unreviewed entries).

Sub-pathway: N-formimidoyl-L-glutamate from L-histidine
Step 2 of 3: urocanate hydratase (EC 4.2.1.49). Genes: hutU (LF63_0110305, A0A099CVL7)
  4-imidazolone-5-propanoate = trans-urocanate + H2O [RHEA:13101]
Step 3 of 3: imidazolonepropionase (EC 3.5.2.7). Genes: hutI (LF63_0110400, A0A099CV57)
  4-imidazolone-5-propanoate + H2O = N-formimidoyl-L-glutamate [RHEA:23660]

Pathway: L-histidine degradation into L-glutamate (amino-acid degradation) in Oleiagrimonas soli.
